Organism: Marchantia polymorpha
Source: MapMan bin assignment (PLAZA 5.0)

Subunit A (1):
Mapoly0006s0052

Subunit B (1):
Mapoly0037s0034

Subunit C (1):
Mapoly0007s0049

MapMan bin: Cell cycle organisation > DNA replication > maturation > ribonuclease H2 complex
Identifier: 13.2.4.1
Parent bin: Cell cycle organisation > DNA replication > maturation
Child terms with annotated genes: Cell cycle organisation > DNA replication > maturation > ribonuclease H2 complex > subunit A (1); Cell cycle organisation > DNA replication > maturation > ribonuclease H2 complex > subunit B (1); Cell cycle organisation > DNA replication > maturation > ribonuclease H2 complex > subunit C (1)
